MapMan bin: Photosynthesis > photophosphorylation > photosystem II > PS-II complex
Species: Ceratophyllum demersum
Database: MapMan bin assignment (PLAZA 5.0)
Identifier: 1.1.1.2
Parent bin: Photosynthesis > photophosphorylation > photosystem II
Child terms with annotated genes: Photosynthesis > photophosphorylation > photosystem II > PS-II complex > reaction center complex (1); Photosynthesis > photophosphorylation > photosystem II > PS-II complex > component PsbTn (2); Photosynthesis > photophosphorylation > photosystem II > PS-II complex > component PsbW (3); Photosynthesis > photophosphorylation > photosystem II > PS-II complex > component PsbX (3); Photosynthesis > photophosphorylation > photosystem II > PS-II complex > component PsbY (3); Photosynthesis > photophosphorylation > photosystem II > PS-II complex > oxygen-evolving center (OEC) extrinsic components (6); Photosynthesis > photophosphorylation > photosystem II > PS-II complex > component PsbR (3)

Photosynthesis > photophosphorylation > photosystem II > PS-II complex > reaction center complex (1):
CDE08G0381

Photosynthesis > photophosphorylation > photosystem II > PS-II complex > component PsbTn (2):
CDE05G3212 CDE05G0821

Photosynthesis > photophosphorylation > photosystem II > PS-II complex > component PsbW (3):
- CDE10G0122
- CDE10G0819
- CDE10G1154

Photosynthesis > photophosphorylation > photosystem II > PS-II complex > component PsbX (3):
CDE04G2722 CDE06G0792 CDE06G2477

Photosynthesis > photophosphorylation > photosystem II > PS-II complex > component PsbY (3):
- CDE06G0408
- CDE08G0789
- CDE09G1301

Photosynthesis > photophosphorylation > photosystem II > PS-II complex > oxygen-evolving center (OEC) extrinsic components (6):
- CDE11G0355
- CDE02G4736
- CDE12G0092
- CDE05G2391
- CDE04G2981
- CDE02G0449

Photosynthesis > photophosphorylation > photosystem II > PS-II complex > component PsbR (3):
CDE04G0985, CDE11G0376, CDE12G0390
